# Cobalamin transport and metabolism - Amycolatopsis mediterranei S699
KEGG pathway amm04980
Organism: Amycolatopsis mediterranei S699 (Prokaryotes > Bacteria > Actinomycetota > Amycolatopsis)
Derived from the reference map by orthology, which does not show that the pathway is active here.
Class: Organismal Systems > Digestive system

Interactions and regulation (reference wiring, genes placed by orthology)
  Key: -> activation, -| inhibition, => induced expression, =| repressed expression, --- binding, -+- dissociation, ..> indirect effect, -/- lost interaction, ... state change.
  AMES_7655 [MMAB] -> Cob(II)alamin (binding/association)
  Cobamide coenzyme -> AMES_0910 [MUT]/AMES_0911 [MUT]
  Cobamide coenzyme --- argK
  argK --- AMES_0910 [MUT]/AMES_0911 [MUT]

Genes
  AMES_7655: diol dehydratase [K00798; EC 2.5.1.17]
  argK (AMES_0912): LAO/AO transport system kinase [K07588; EC 3.6.5.-]
  argK (AMES_1569): LAO/AO transport system kinase [K07588; EC 3.6.5.-]
  AMES_0910: methylmalonyl-CoA mutase [K01847; EC 5.4.99.2]
  AMES_0911: methylmalonyl-CoA mutase [K01847; EC 5.4.99.2]
  metH (AMES_5113): 5-methyltetrahydrofolate--homocysteine methyltransferase [K00548; EC 2.1.1.13]
  metH (AMES_4860): 5-methyltetrahydrofolate--homocysteine methyltransferase [K00548; EC 2.1.1.13]
